A KEGG organism pathway
Organism: Candidatus Pelagibacter giovannonii (Prokaryotes > Bacteria > Alphaproteobacteria > Pelagibacter)
Derived from the reference map by orthology, which does not show that the pathway is active here.

Reactions:
- L-Tyrosine => L-Tyrosyl-tRNA(Tyr). ATP + L-Tyrosine + tRNA(Tyr) <=> AMP + Diphosphate + L-Tyrosyl-tRNA(Tyr) (R02918, EC 6.1.1.1). Catalysed by tyrosyl-tRNA synthetase: E5R92_02390.
- L-Alanine => L-Alanyl-tRNA. ATP + L-Alanine + tRNA(Ala) <=> AMP + Diphosphate + L-Alanyl-tRNA (R03038, EC 6.1.1.7). Catalysed by alanyl-tRNA synthetase: alaS (E5R92_02855).
- L-Arginine => L-Arginyl-tRNA(Arg). ATP + L-Arginine + tRNA(Arg) <=> AMP + Diphosphate + L-Arginyl-tRNA(Arg) (R03646, EC 6.1.1.19). Catalysed by arginyl-tRNA synthetase: E5R92_01170.
- L-Asparaginyl-tRNA(Asn) => L-Aspartyl-tRNA(Asn). L-Asparaginyl-tRNA(Asn) + L-Glutamate + Orthophosphate + ADP <=> L-Aspartyl-tRNA(Asn) + L-Glutamine + ATP + H2O (R04212, EC 6.3.5.6). Catalysed by aspartyl-tRNA(Asn)/glutamyl-tRNA(Gln) amidotransferase subunit A: gatA (E5R92_00645); aspartyl-tRNA(Asn)/glutamyl-tRNA(Gln) amidotransferase subunit B: gatB (E5R92_00650); aspartyl-tRNA(Asn)/glutamyl-tRNA(Gln) amidotransferase subunit C: gatC (E5R92_00640).
- L-Cysteine => L-Cysteinyl-tRNA(Cys). ATP + L-Cysteine + tRNA(Cys) <=> AMP + Diphosphate + L-Cysteinyl-tRNA(Cys) (R03650, EC 6.1.1.16). Catalysed by cysteinyl-tRNA synthetase: E5R92_00275.
- Glutaminyl-tRNA => L-Glutamyl-tRNA(Gln). Glutaminyl-tRNA + L-Glutamate + Orthophosphate + ADP <=> L-Glutamyl-tRNA(Gln) + L-Glutamine + ATP + H2O (R03905, EC 6.3.5.7). Catalysed by aspartyl-tRNA(Asn)/glutamyl-tRNA(Gln) amidotransferase subunit A: gatA; aspartyl-tRNA(Asn)/glutamyl-tRNA(Gln) amidotransferase subunit B: gatB; aspartyl-tRNA(Asn)/glutamyl-tRNA(Gln) amidotransferase subunit C: gatC.
- Glycine => Glycyl-tRNA(Gly). ATP + Glycine + tRNA(Gly) <=> AMP + Diphosphate + Glycyl-tRNA(Gly) (R03654, EC 6.1.1.14). Catalysed by glycyl-tRNA synthetase alpha chain: E5R92_02975; glycyl-tRNA synthetase beta chain: E5R92_02970.
- L-Histidine => L-Histidyl-tRNA(His). ATP + L-Histidine + tRNA(His) <=> AMP + Diphosphate + L-Histidyl-tRNA(His) (R03655, EC 6.1.1.21). Catalysed by histidyl-tRNA synthetase: hisS (E5R92_03880).
- L-Isoleucine => L-Isoleucyl-tRNA(Ile). ATP + L-Isoleucine + tRNA(Ile) <=> AMP + Diphosphate + L-Isoleucyl-tRNA(Ile) (R03656, EC 6.1.1.5). Catalysed by isoleucyl-tRNA synthetase: E5R92_05520.
- L-Leucine => L-Leucyl-tRNA. ATP + L-Leucine + tRNA(Leu) <=> AMP + Diphosphate + L-Leucyl-tRNA (R03657, EC 6.1.1.4). Catalysed by leucyl-tRNA synthetase: E5R92_04520.
- L-Lysine => L-Lysyl-tRNA. ATP + L-Lysine + tRNA(Lys) <=> AMP + Diphosphate + L-Lysyl-tRNA (R03658, EC 6.1.1.6). Catalysed by lysyl-tRNA synthetase, class I: E5R92_05270.
- L-Methionine => L-Methionyl-tRNA. ATP + L-Methionine + tRNA(Met) <=> AMP + Diphosphate + L-Methionyl-tRNA (R03659, EC 6.1.1.10). Catalysed by methionyl-tRNA synthetase: E5R92_01015.
- L-Methionyl-tRNA + 10-Formyltetrahydrofolate <=> Tetrahydrofolate + N-Formylmethionyl-tRNA (R03940, EC 2.1.2.9). Catalysed by methionyl-tRNA formyltransferase: E5R92_03995.
- L-Phenylalanine => L-Phenylalanyl-tRNA(Phe). ATP + L-Phenylalanine + tRNA(Phe) <=> AMP + Diphosphate + L-Phenylalanyl-tRNA(Phe) (R03660, EC 6.1.1.20). Catalysed by phenylalanyl-tRNA synthetase alpha chain: pheS (E5R92_04095); phenylalanyl-tRNA synthetase beta chain: E5R92_04090.
- L-Proline => L-Prolyl-tRNA(Pro). ATP + L-Proline + tRNA(Pro) <=> AMP + Diphosphate + L-Prolyl-tRNA(Pro) (R03661, EC 6.1.1.15). Catalysed by prolyl-tRNA synthetase: E5R92_01475.
- L-Serine => L-Seryl-tRNA(Ser). ATP + L-Serine + tRNA(Ser) <=> AMP + Diphosphate + L-Seryl-tRNA(Ser) (R03662, EC 6.1.1.11). Catalysed by seryl-tRNA synthetase: serS (E5R92_01130).
- L-Threonine => L-Threonyl-tRNA(Thr). ATP + L-Threonine + tRNA(Thr) <=> AMP + Diphosphate + L-Threonyl-tRNA(Thr) (R03663, EC 6.1.1.3). Catalysed by threonyl-tRNA synthetase: thrS (E5R92_04115).
- L-Tryptophan => L-Tryptophanyl-tRNA(Trp). ATP + L-Tryptophan + tRNA(Trp) <=> AMP + Diphosphate + L-Tryptophanyl-tRNA(Trp) (R03664, EC 6.1.1.2). Catalysed by tryptophanyl-tRNA synthetase: trpS (E5R92_04425).
- L-Valine => L-Valyl-tRNA(Val). ATP + L-Valine + tRNA(Val) <=> AMP + Diphosphate + L-Valyl-tRNA(Val) (R03665, EC 6.1.1.9). Catalysed by valyl-tRNA synthetase: E5R92_01240.
- L-Aspartate => L-Aspartyl-tRNA(Asp). tRNA(Asp) + L-Aspartate + ATP <=> L-Aspartyl-tRNA(Asp) + Diphosphate + AMP (R05577, EC 6.1.1.12). Catalysed by aspartyl-tRNA synthetase: aspS (E5R92_02455).
- L-Glutamate => L-Glutamyl-tRNA(Glu). tRNA(Glu) + L-Glutamate + ATP <=> L-Glutamyl-tRNA(Glu) + Diphosphate + AMP (R05578, EC 6.1.1.17). Catalysed by glutamyl-tRNA synthetase: E5R92_01390.
- L-Serine => L-Seryl-tRNA(Sec). ATP + L-Serine + tRNA(Sec) <=> AMP + Diphosphate + L-Seryl-tRNA(Sec) (R08218, EC 6.1.1.11). Catalysed by seryl-tRNA synthetase: serS.

Other genes on the map:
- E5R92_03555: tRNA-Ala [K14218]
- E5R92_01280: tRNA-Arg [K14219]
- E5R92_04170: tRNA-Arg [K14219]
- E5R92_03020: tRNA-Arg [K14219]
- E5R92_01250: tRNA-Asn [K14220]
- E5R92_01570: tRNA-Asp [K14221]
- E5R92_01245: tRNA-Cys [K14222]
- E5R92_05770: tRNA-Gln [K14223]
- E5R92_00960: tRNA-Glu [K14224]
- E5R92_04700: tRNA-Gly [K14225]
- E5R92_00375: tRNA-Gly [K14225]
- E5R92_03560: tRNA-Ile [K14227]
- E5R92_00350: tRNA-Leu [K14228]
- E5R92_01600: tRNA-Leu [K14228]
- E5R92_04205: tRNA-Leu [K14228]
- E5R92_01075: tRNA-Lys [K14229]
- E5R92_03175: tRNA-Met [K14230]
- E5R92_06155: tRNA-Met [K14230]
- E5R92_07320: tRNA-Met [K14230]
- E5R92_03890: tRNA-Phe [K14231]
- E5R92_00985: tRNA-Pro [K14232]
- E5R92_01050: tRNA-Ser [K14233]
- E5R92_00725: tRNA-Ser [K14233]
- E5R92_00360: tRNA-Thr [K14234]
- E5R92_03925: tRNA-Thr [K14234]
- E5R92_00385: tRNA-Trp [K14235]
- E5R92_00370: tRNA-Tyr [K14236]
- E5R92_01575: tRNA-Val [K14237]
- E5R92_06150: tRNA-Val [K14237]

This pathway is Aminoacyl-tRNA biosynthesis - Candidatus Pelagibacter giovannonii.
KEGG pathway peg00970
Class: Genetic Information Processing > Translation
